Tetrahydrofolate biosynthesis in Segatella maculosa OT 289

Class: Cofactor biosynthesis. Proteins placed by automatic annotation (unreviewed entries).

Sub-pathway: 2-amino-4-hydroxy-6-hydroxymethyl-7,8-dihydropteridine diphosphate from 7,8-dihydroneopterin triphosphate
Step 3 of 4: dihydroneopterin aldolase (EC 4.1.2.25). Genes: HMPREF9944_01368 (H1HMB4)
  7,8-dihydroneopterin = 6-hydroxymethyl-7,8-dihydropterin + glycolaldehyde [RHEA:10540]

Sub-pathway: 5,6,7,8-tetrahydrofolate from 7,8-dihydrofolate
Step 1 of 1: dihydrofolate reductase (EC 1.5.1.3). Genes: HMPREF9944_01143 (H1HLU9)
  (6S)-5,6,7,8-tetrahydrofolate + NADP(+) = 7,8-dihydrofolate + NADPH + H(+) [RHEA:15009]

Not placed at a step:
Other members. Genes: HMPREF9944_00283 (H1HJD9), HMPREF9944_01345 (H1HM91)
